Organism: Nonomuraea ATCC 55076, genome GCF_002057455.1 (Actinomycetota); 2 of 3 orthologous groups of one pathway present.

- LipA, Lipoate synthase (COG0320; EC 2.8.1.8): BKM31_RS29415 (WP_080041226.1, 309 aa)
- LipB, Lipoate-protein ligase B (COG0321; EC 2.3.1.181): BKM31_RS29405 (WP_080041224.1, 230 aa), BKM31_RS42405 (WP_080043479.1, 211 aa)
Not found in this genome: LplA (COG0095)

Pathway or system: Lipoate biosynthesis.
